Nucleotide excision repair - Heliorestis convoluta
KEGG pathway hcv03420
Organism: Heliorestis convoluta (Prokaryotes > Bacteria > Clostridia > Heliorestis)
Projected from a reference pathway through KEGG orthologs, so not all of it need apply to this organism.
Class: Genetic Information Processing > Replication and repair

Nucleotide excision repair (NER) is a mechanism to recognize and repair bulky DNA damage caused by compounds, environmental carcinogens, and exposure to UV-light. In humans hereditary defects in the NER pathway are linked to at least three diseases: xeroderma pigmentosum (XP), Cockayne syndrome (CS), and trichothiodystrophy (TTD). The repair of damaged DNA involves at least 30 polypeptides within two different sub-pathways of NER known as transcription-coupled repair (TCR-NER) and global genome repair (GGR-NER). TCR refers to the expedited repair of lesions located in the actively transcribed strand of genes by RNA polymerase II (RNAP II). In GGR-NER the first step of damage recognition involves XPC-hHR23B complex together with XPE complex (in prokaryotes, uvrAB complex). The following steps of GGR-NER and TCR-NER are similar.

## Genes
  mfd (FTV88_2613): transcription-repair coupling factor [K03723; EC 5.6.2.4]
  uvrA (FTV88_0021): excinuclease ABC subunit UvrA [K03701]
  uvrB (FTV88_0020): excinuclease ABC subunit UvrB [K03702]
  uvrC (FTV88_0027): excinuclease ABC subunit C [K03703]
  pcrA (FTV88_2918): ATP-dependent DNA helicase PcrA [K03657; EC 5.6.2.4]
  FTV88_0134: ATP-dependent helicase [K03657; EC 5.6.2.4]
  FTV88_3009: DNA polymerase I [K02335; EC 2.7.7.7]
  ligA (FTV88_2917): DNA ligase, NAD-dependent [K01972; EC 6.5.1.2]
